Pyruvate fermentation in Lactococcus allomyrinae

Class: Fermentation. Proteins placed by automatic annotation (unreviewed entries).

Sub-pathway: formate from pyruvate
Step 1 of 1: formate C-acetyltransferase (EC 2.3.1.54). Genes: pflB (D7I46_00605, A0A387BFM7)
  formate + acetyl-CoA = pyruvate + CoA [RHEA:11844]
